MapMan bin: Coenzyme metabolism > coenzyme A biosynthesis > phosphopantothenoylcysteine decarboxylase
Species: Utricularia gibba
Database: MapMan bin assignment (PLAZA 5.0)
Identifier: 7.4.4
Parent bin: Coenzyme metabolism > coenzyme A biosynthesis

Genes assigned to this bin (3):
- unitig_748.g7744
- unitig_46.g18023
- unitig_82.g27137
